Atrazine degradation in Bradyrhizobium nitroreducens

Class: Xenobiotic degradation. Proteins placed by automatic annotation (unreviewed entries).

Sub-pathway: biuret from cyanurate
Step 1 of 1: cyanuric acid amidohydrolase (EC 3.5.2.15). Genes: TSA1_22015 (A0A2M6UEX3)
  cyanurate + H2O = 1-carboxybiuret + H(+) [RHEA:70363]
